Proline biosynthesis in Hydrogenobaculum sp. 3684

Genome GCF_000213785.1 (Aquificota); 3 of 4 orthologous groups present.

- ProB, Glutamate 5-kinase (COG0263; EC 2.7.2.11): HYD3684_RS02260 (WP_015419073.1, 343 aa)
  L-glutamate + ATP = L-glutamyl 5-phosphate + ADP
- ProA, Gamma-glutamyl phosphate reductase (COG0014; EC 1.2.1.41): HYD3684_RS03365 (WP_015419288.1, 441 aa)
  L-glutamate 5-semialdehyde + phosphate + NADP(+) = L-glutamyl 5-phosphate + NADPH + H(+)
- ProC, Pyrroline-5-carboxylate reductase (COG0345; EC 1.5.1.2): HYD3684_RS03875 (WP_015419382.1, 247 aa)
  (1) L-proline + NAD(+) = (S)-1-pyrroline-5-carboxylate + NADH + 2 H(+). (2) L-proline + NADP(+) = (S)-1-pyrroline-5-carboxylate + NADPH + 2 H(+)
Not found in this genome: OCDMu (COG2423)
